# Sevir.1G382800 targets

Organism: Setaria viridis
Source: PlantRegMap
Method: promoter motif matches that lie in conserved elements or pass the FunTFBS conservation filter

Targets with a functional binding site (FunTFBS) (90):
Sevir.5G441500, Sevir.6G015800, Sevir.4G288300, Sevir.2G008500, Sevir.6G048800, Sevir.4G065800, Sevir.3G383300, Sevir.7G108700, Sevir.3G218300, Sevir.3G408300, Sevir.3G239100, Sevir.3G372100, Sevir.8G203300, Sevir.4G208300, Sevir.2G117400, Sevir.6G226400, Sevir.4G202100, Sevir.6G257900, Sevir.1G239800, Sevir.9G175400, Sevir.1G359100, Sevir.5G078900, Sevir.5G049700, Sevir.5G177700, Sevir.1G320600,
Sevir.8G109900, Sevir.3G311700, Sevir.9G223500, Sevir.1G220300, Sevir.7G009300, Sevir.4G273200, Sevir.7G300900, Sevir.1G279100, Sevir.2G302300, Sevir.7G000600, Sevir.4G208500, Sevir.9G042600, Sevir.5G410800, Sevir.7G087600, Sevir.5G039800, Sevir.5G065500, Sevir.7G155400, Sevir.9G566400, Sevir.1G172200, Sevir.6G200000, Sevir.9G444800, Sevir.8G208400, Sevir.2G433700, Sevir.9G469700, Sevir.5G149000,
Sevir.7G231300, Sevir.9G066700, Sevir.5G167000, Sevir.1G203200, Sevir.4G245100, Sevir.3G079500, Sevir.1G378300, Sevir.2G433600, Sevir.9G415800, Sevir.5G156000, Sevir.6G067900, Sevir.9G551600, Sevir.7G134600, Sevir.7G243300, Sevir.4G003500, Sevir.2G007300, Sevir.3G079600, Sevir.5G165200, Sevir.8G183900, Sevir.9G177500, Sevir.3G409300, Sevir.2G007400, Sevir.5G410000, Sevir.7G050400, Sevir.4G273100,
Sevir.1G292100, Sevir.3G087500, Sevir.7G327800, Sevir.9G494400, Sevir.3G374500, Sevir.8G013300, Sevir.9G518600, Sevir.9G477300, Sevir.2G123400, Sevir.3G369200, Sevir.1G058700, Sevir.9G029500, Sevir.5G270100, Sevir.2G400200, Sevir.5G410400

Targets with a motif in a conserved element (190):
Sevir.1G020600, Sevir.1G043000, Sevir.1G048200, Sevir.1G048500, Sevir.1G064400, Sevir.1G068400, Sevir.1G094900, Sevir.1G100300, Sevir.1G154300, Sevir.1G161000, Sevir.1G163000, Sevir.1G166500, Sevir.1G177600, Sevir.1G184300, Sevir.1G184400, Sevir.1G210900, Sevir.1G211000, Sevir.1G253400, Sevir.1G253500, Sevir.1G269400, Sevir.1G271900, Sevir.1G281500, Sevir.1G295400, Sevir.1G295500, Sevir.1G330200,
Sevir.1G335300, Sevir.1G345400, Sevir.1G353600, Sevir.1G358200, Sevir.1G368900, Sevir.2G003700, Sevir.2G061900, Sevir.2G079300, Sevir.2G116600, Sevir.2G153300, Sevir.2G192500, Sevir.2G194000, Sevir.2G194100, Sevir.2G199800, Sevir.2G211200, Sevir.2G224500, Sevir.2G239800, Sevir.2G251200, Sevir.2G251300, Sevir.2G252500, Sevir.2G353600, Sevir.2G354000, Sevir.2G354200, Sevir.2G356600, Sevir.2G361700,
Sevir.2G367200, Sevir.2G371100, Sevir.2G387800, Sevir.2G397300, Sevir.2G398800, Sevir.2G406400, Sevir.2G407000, Sevir.2G413200, Sevir.2G425800, Sevir.2G425900, Sevir.3G000100, Sevir.3G023400, Sevir.3G120000, Sevir.3G120200, Sevir.3G125500, Sevir.3G138700, Sevir.3G159700, Sevir.3G169200, Sevir.3G170500, Sevir.3G172700, Sevir.3G174200, Sevir.3G174400, Sevir.3G216400, Sevir.3G251900, Sevir.3G252200,
Sevir.3G258200, Sevir.3G282700, Sevir.3G284000, Sevir.3G285200, Sevir.3G326200, Sevir.3G338400, Sevir.3G347000, Sevir.3G364700, Sevir.3G388800, Sevir.3G398800, Sevir.3G410600, Sevir.4G009400, Sevir.4G038000, Sevir.4G068900, Sevir.4G097300, Sevir.4G118700, Sevir.4G148000, Sevir.4G206000, Sevir.4G226400, Sevir.4G226500, Sevir.4G272800, Sevir.4G300400, Sevir.5G013500, Sevir.5G037800, Sevir.5G066700,
Sevir.5G071800, Sevir.5G079800, Sevir.5G081600, Sevir.5G114700, Sevir.5G118200, Sevir.5G130000, Sevir.5G137400, Sevir.5G137500, Sevir.5G141500, Sevir.5G166900, Sevir.5G185300, Sevir.5G195600, Sevir.5G195700, Sevir.5G214800, Sevir.5G218400, Sevir.5G248400, Sevir.5G270900, Sevir.5G339800, Sevir.5G400900, Sevir.5G403600, Sevir.5G418000, Sevir.5G420800, Sevir.6G049200, Sevir.6G049300, Sevir.6G066100,
Sevir.6G083800, Sevir.6G094100, Sevir.6G099400, Sevir.6G160500, Sevir.6G225400, Sevir.6G242500, Sevir.6G252400, Sevir.7G081500, Sevir.7G200600, Sevir.7G200700, Sevir.7G211300, Sevir.7G212100, Sevir.7G233100, Sevir.7G233700, Sevir.7G246500, Sevir.7G279900, Sevir.7G305100, Sevir.7G333200, Sevir.8G030000, Sevir.8G036800, Sevir.8G078700, Sevir.8G098400, Sevir.8G105200, Sevir.8G131500, Sevir.8G146100,
Sevir.8G168900, Sevir.9G040100, Sevir.9G058200, Sevir.9G061700, Sevir.9G067600, Sevir.9G074400, Sevir.9G080100, Sevir.9G093300, Sevir.9G106100, Sevir.9G110300, Sevir.9G118400, Sevir.9G122400, Sevir.9G130400, Sevir.9G159500, Sevir.9G201000, Sevir.9G202800, Sevir.9G206400, Sevir.9G206600, Sevir.9G207100, Sevir.9G225300, Sevir.9G248800, Sevir.9G250700, Sevir.9G301100, Sevir.9G319400, Sevir.9G326700,
Sevir.9G346500, Sevir.9G401300, Sevir.9G404000, Sevir.9G422100, Sevir.9G424100, Sevir.9G436500, Sevir.9G453000, Sevir.9G455900, Sevir.9G493900, Sevir.9G505700, Sevir.9G523300, Sevir.9G554100, Sevir.9G562900, Sevir.9G574400, Sevir.9G575000
